# Glycosphingolipid biosynthesis - ganglio series - Bombus vancouverensis nearcticus
KEGG pathway bvan00604
Organism: Bombus vancouverensis nearcticus (Eukaryotes > Animals > Insects > Hymenoptera)
The steps and any description are KEGG's general ones. This genome's genes are matched to them by orthology.
Class: Metabolism > Glycan biosynthesis and metabolism

Reactions
GM1 => GM2. GM1 + H2O <=> GM2 + D-Galactose (R06010, EC 3.2.1.23). Catalysed by beta-galactosidase: 117163425.
GM2 => GM3. GM2 + H2O <=> GM3 + N-Acetyl-D-galactosamine (R06004, EC 3.2.1.52). Catalysed by hexosaminidase: Hexo1 (117159969), 117163533.

Other genes on the map
117154767: acetyl-coenzyme [K03372; EC 2.3.1.-]
